Methylglyoxal Metabolism in Salibacterium qingdaonense CGMCC 1 6134
Subsystem of EMBL GEMs Salibacterium qingdaonense CGMCC 1 6134, a genome-scale metabolic model of Salibacterium qingdaonense CGMCC 1 6134. It holds 4 reactions and 8 genes.
The model file names no subsystems; reactions are grouped by the subsystem or pathway that their identifiers have in BiGG, VMH, KEGG or MetaCyc, so a group may be only a fragment of its pathway.

reaction | equation | compartment | EC | gene rule | PMID
Methylglyoxal synthase | Dihydroxyacetone phosphate => Methylglyoxal + Phosphate | cytosol | 4.2.3.3 | WP_090925889.1 or WP_090927047.1 (can also be spontaneous) | -
Aldose reductase (methylglyoxal) | H+ + Methylglyoxal + NADPH => Acetol + NADP+ | cytosol | 1.1.1.- | WP_090925011.1 or WP_090925052.1 or WP_090927278.1 or WP_090927532.1 | -
Lactoylglutathione lyase | Reduced glutathione + Methylglyoxal => (R)-S-Lactoylglutathione | cytosol | 4.4.1.5 | - | -
Hydroxyacylglutathione hydrolase | H2O + (R)-S-Lactoylglutathione => Reduced glutathione + H+ + D-Lactate | cytosol | 3.1.2.6 | WP_090925800.1 or WP_090927303.1 | -

Genes: WP_090925011.1, WP_090925052.1, WP_090927278.1, WP_090927532.1, WP_090925800.1, WP_090927303.1, WP_090925889.1, WP_090927047.1